A KEGG organism pathway
Organism: Runella slithyformis (Prokaryotes > Bacteria > Bacteroidota > Runella)
Genes are placed on KEGG's reference pathway by orthology. The organism may not use every step.

Reactions:
3-[(3aS,4S,5R,7aS)-5-Hydroxy-7a-methyl-1-oxooctahydro-1H-inden-4-yl]-3-oxopropanoyl-CoA => Acetyl-CoA + (3aS,4S,5R,7aS)-5-Hydroxy-7a-methyl-1-oxooctahydro-1H-indene-4-carboxyl-CoA. 3-[(3aS,4S,5R,7aS)-5-Hydroxy-7a-methyl-1-oxooctahydro-1H-inden-4-yl]-3-oxopropanoyl-CoA + CoA <=> (3aS,4S,5R,7aS)-5-Hydroxy-7a-methyl-1-oxooctahydro-1H-indene-4-carboxyl-CoA + Acetyl-CoA (R13479, EC 2.3.1.16). Catalysed by acetyl-CoA acyltransferase: Runsl_0602.
9-Carboxy-6-methyl-3,7-dioxononanoyl-CoA => Acetyl-CoA + 7-Carboxy-4-methyl-5-oxoheptanoyl-CoA. 9-Carboxy-6-methyl-3,7-dioxononanoyl-CoA + CoA <=> 7-Carboxy-4-methyl-5-oxoheptanoyl-CoA + Acetyl-CoA (R13483, EC 2.3.1.16). Catalysed by acetyl-CoA acyltransferase: Runsl_0602.
3,24-Dioxocholest-4-en-26-oyl-CoA => Propanoyl-CoA + 3-Oxochol-4-en-24-oyl-CoA. 3,24-Dioxocholest-4-en-26-oyl-CoA + CoA <=> 3-Oxochol-4-en-24-oyl-CoA + Propanoyl-CoA (R13467, EC 2.3.1.16). Catalysed by acetyl-CoA acyltransferase: Runsl_0602.
3,22-Dioxochol-4-en-24-oyl-CoA => Acetyl-CoA + 3-Oxopregnene-20-carboxyl-CoA. 3,22-Dioxochol-4-en-24-oyl-CoA + CoA <=> 3-Oxopregnene-20-carboxyl-CoA + Acetyl-CoA (R13471, EC 2.3.1.16). Catalysed by acetyl-CoA acyltransferase: Runsl_0602.

This pathway is Steroid degradation - Runella slithyformis.
KEGG pathway rsi00984
Class: Metabolism > Xenobiotics biodegradation and metabolism
